Fatty acid activation in Micromonospora inyonensis DSM 46123
Subsystem of EMBL GEMs Micromonospora inyonensis DSM 46123, a genome-scale metabolic model of Micromonospora inyonensis DSM 46123. It holds 6 reactions and 4 genes.
The model file names no subsystems; reactions are grouped by the subsystem or pathway that their identifiers have in BiGG, VMH, KEGG or MetaCyc, so a group may be only a fragment of its pathway.

1. Fatty acid  CoA ligase  hexadecanoate (FACOAL160), EC 6.2.1.3
   ATP + CoA + Hexadecanoate (n-C16:0) -> AMP + Palmitoyl-CoA (n-C16:0CoA) + Diphosphate  (cytosol)
   Genes: WP_091452285.1 or WP_091459989.1 or WP_091463352.1 or WP_091463433.1

2. Fatty acid  CoA ligase  hexadecenoate (FACOAL161)
   ATP + CoA + Hexadecenoate (n-C16:1) -> AMP + Hexadecenoyl-CoA (n-C16:1CoA) + Diphosphate  (cytosol)
   Genes: WP_091452285.1 or WP_091463433.1

3. Fatty acid  CoA ligase  octadecanoate (FACOAL180), EC 6.2.1.3
   ATP + CoA + Octadecanoate (n-C18:0) -> AMP + Diphosphate + Stearoyl-CoA (n-C18:0CoA)  (cytosol)
   Genes: WP_091463433.1

4. Fatty acid  CoA ligase  octadecenoate (FACOAL181)
   ATP + CoA + Octadecenoate (n-C18:1) -> AMP + Octadecenoyl-CoA (n-C18:1CoA) + Diphosphate  (cytosol)
   Genes: WP_091452285.1 or WP_091463433.1

5. Fatty-acid--CoA ligase (FACOAL200)
   ATP + CoA + Arachidic acid -> AMP + Diphosphate + Arachidyl coenzyme A  (cytosol)
   Genes: WP_091463433.1

6. Fatty-acid--CoA ligase (octanoate) (FACOAL80), EC 6.2.1.3
   ATP + CoA + Octanoate (n-C8:0) -> AMP + Octanoyl-CoA (n-C8:0CoA) + Diphosphate  (cytosol)
   Genes: WP_091463433.1

Genes: WP_091452285.1, WP_091459989.1, WP_091463352.1, WP_091463433.1